Trehalose biosynthesis in Arthrobacter alpinus

Class: Glycan biosynthesis. Proteins placed by automatic annotation (unreviewed entries).

Member: trehalose-phosphatase (EC 3.1.3.12). Genes: otsB (E9NR87), AOC05_00140 (A0A0M4QZ81)
  alpha,alpha-trehalose 6-phosphate + H2O = alpha,alpha-trehalose + phosphate [RHEA:23420]
Other members. Genes: AOC05_00495 (A0A0M4QDQ3)
